AGORA2 Klebsiella pneumoniae ERR2221372: Heme synthesis
Organism: Klebsiella pneumoniae ERR2221372
9 reactions and 8 genes.
Reactions are grouped by the subsystem they have in other AGORA2 strains.

- Fe2+ + Protoporphyrin → 2 H+ + Protoheme in the cytoplasm. Ferrochelatase, Cytosol, encoded by ERR2221372.contigs.RAST.CDS.1316. MetaNetX MNXR70157.
- Farnesyl diphosphate + H2O + Protoheme → Heme O + Diphosphate in the cytoplasm. Heme O synthase (EC 2.5.1.-), encoded by ERR2221372.contigs.RAST.CDS.1386. MetaNetX MNXR83103.
- L-Glutamate 1-semialdehyde ⇌ 5-Amino-4-oxopentanoate in the cytoplasm. glutamate-1-semialdehyde aminotransferase (EC 5.4.3.8), encoded by ERR2221372.contigs.RAST.CDS.2670. MetaNetX MNXR2422.
- 2 5-Amino-4-oxopentanoate → 2 H2O + H+ + Porphobilinogen in the cytoplasm. Porphobilinogen Synthase (EC 4.2.1.24), encoded by ERR2221372.contigs.RAST.CDS.1463. Rhea 24067; KEGG R00036; MetaNetX MNXR103095.
- H2O + 4 Porphobilinogen → Hydroxymethylbilane + 4 Ammonium in the cytoplasm. Hydroxymethylbilane Synthase (EC 2.5.1.61, 4.3.1.8), encoded by ERR2221372.contigs.RAST.CDS.260. Rhea 13188; KEGG R00084; MetaNetX MNXR100658.
- Hydroxymethylbilane → H2O + Uroporphyrinogen III in the cytoplasm. Uroporphyrinogen-Iii Synthase (EC 4.2.1.75), encoded by ERR2221372.contigs.RAST.CDS.259. KEGG R03165; MetaNetX MNXR105139.
- 4 H+ + Uroporphyrinogen III → 4 CO2 + Coproporphyrinogen III in the cytoplasm. Uroporphyrinogen Decarboxylase (Uroporphyrinogen Iii) (EC 4.1.1.37), encoded by ERR2221372.contigs.RAST.CDS.73. KEGG R03197; MetaNetX MNXR105140.
- Coproporphyrinogen III + 2 H+ + O2 → 2 CO2 + 2 H2O + Protoporphyrinogen IX in the cytoplasm. Coproporphyrinogen Oxidase (O2 Required) (EC 1.3.3.3), encoded by ERR2221372.contigs.RAST.CDS.3118. Rhea 18260; KEGG R03220; MetaNetX MNXR96880.
- UroporphyrinogenI + 4 H+ → 4 CO2 + Coproporphyrinogen I in the cytoplasm. uroporphyrinogen decarboxylase (uroporphyrinogen I) (EC 4.1.1.37), encoded by ERR2221372.contigs.RAST.CDS.73. MetaNetX MNXR5289.

Genes: ERR2221372.contigs.RAST.CDS.3118, ERR2221372.contigs.RAST.CDS.1316, ERR2221372.contigs.RAST.CDS.2670, ERR2221372.contigs.RAST.CDS.1386, ERR2221372.contigs.RAST.CDS.260, ERR2221372.contigs.RAST.CDS.1463, ERR2221372.contigs.RAST.CDS.259, ERR2221372.contigs.RAST.CDS.73